FMN biosynthesis in Thermobaculum terrenum ATCC BAA-798

Class: Cofactor biosynthesis. Proteins placed by automatic annotation (unreviewed entries).

Sub-pathway: FMN from riboflavin (ATP route)
Step 1 of 1: riboflavin kinase (EC 2.7.1.26); FAD synthase (EC 2.7.7.2). Genes: Tter_0907 (D1CFW8)
  riboflavin + ATP = FMN + ADP + H(+) [RHEA:14357]
  FMN + ATP + H(+) = FAD + diphosphate [RHEA:17237]
